# Valine, leucine and isoleucine degradation - Kibdelosporangium phytohabitans
KEGG pathway kphy00280
Organism: Kibdelosporangium phytohabitans (Prokaryotes > Bacteria > Actinomycetota > Kibdelosporangium)
Derived from the reference map by orthology, which does not show that the pathway is active here.
Class: Metabolism > Amino acid metabolism

Leucine degradation, leucine => acetoacetate + acetyl-CoA (module M00036, complete in this genome):
1) L-Leucine <=> 4-Methyl-2-oxopentanoate. L-Leucine + 2-Oxoglutarate <=> 4-Methyl-2-oxopentanoate + L-Glutamate (R01090, EC 2.6.1.42). Catalysed by branched-chain amino acid aminotransferase: AOZ06_13390.
2) 4-Methyl-2-oxopentanoate + Enzyme N6-(lipoyl)lysine => [Dihydrolipoyllysine-residue (2-methylpropanoyl)transferase] S-(3-methylbutanoyl)dihydrolipoyllysine. 4-Methyl-2-oxopentanoate + Thiamin diphosphate <=> 3-Methyl-1-hydroxybutyl-ThPP + CO2 (R07601, EC 1.2.4.4). Catalysed by 2-oxoisovalerate dehydrogenase E1 component subunit alpha: AOZ06_09960, AOZ06_52395; 2-oxoisovalerate dehydrogenase E1 component subunit beta: AOZ06_09965, AOZ06_52400; 2-oxoisovalerate dehydrogenase E1 component: AOZ06_36135. Then: 3-Methyl-1-hydroxybutyl-ThPP + Enzyme N6-(lipoyl)lysine <=> [Dihydrolipoyllysine-residue (2-methylpropanoyl)transferase] S-(3-methylbutanoyl)dihydrolipoyllysine + Thiamin diphosphate (R07602, EC 1.2.4.4). Catalysed by 2-oxoisovalerate dehydrogenase E1 component subunit alpha: AOZ06_09960, AOZ06_52395; 2-oxoisovalerate dehydrogenase E1 component subunit beta: AOZ06_09965, AOZ06_52400; 2-oxoisovalerate dehydrogenase E1 component: AOZ06_36135.
3) [Dihydrolipoyllysine-residue (2-methylpropanoyl)transferase] S-(3-methylbutanoyl)dihydrolipoyllysine => 3-Methylbutanoyl-CoA + Enzyme N6-(dihydrolipoyl)lysine. 3-Methylbutanoyl-CoA + Enzyme N6-(dihydrolipoyl)lysine <=> CoA + [Dihydrolipoyllysine-residue (2-methylpropanoyl)transferase] S-(3-methylbutanoyl)dihydrolipoyllysine (R04097, EC 2.3.1.168). Catalysed by 2-oxoisovalerate dehydrogenase E2 component (dihydrolipoyl transacylase): AOZ06_09970, AOZ06_52405.
4) Enzyme N6-(dihydrolipoyl)lysine => Enzyme N6-(lipoyl)lysine. Enzyme N6-(dihydrolipoyl)lysine + NAD+ <=> Enzyme N6-(lipoyl)lysine + NADH + H+ (R07618, EC 1.8.1.4). Catalysed by dihydrolipoyl dehydrogenase: AOZ06_09525, AOZ06_13360.
5) From the product of step 3: 3-Methylbutanoyl-CoA => 3-Methylcrotonyl-CoA. 3-Methylbutanoyl-CoA + FAD <=> 3-Methylcrotonyl-CoA + FADH2 (R04095, EC 1.3.8.7). Catalysed by acyl-CoA dehydrogenase: AOZ06_15145, AOZ06_23115, AOZ06_42905, AOZ06_45470, AOZ06_47550.
6) 3-Methylcrotonyl-CoA => 3-Methylglutaconyl-CoA. ATP + 3-Methylcrotonyl-CoA + HCO3- <=> ADP + Orthophosphate + 3-Methylglutaconyl-CoA (R04138, EC 6.4.1.4). Catalysed by 3-methylcrotonyl-CoA carboxylase alpha subunit: AOZ06_47605; 3-methylcrotonyl-CoA carboxylase beta subunit: AOZ06_47610.
7) 3-Methylglutaconyl-CoA <=> (S)-3-Hydroxy-3-methylglutaryl-CoA. (S)-3-Hydroxy-3-methylglutaryl-CoA <=> 3-Methylglutaconyl-CoA + H2O (R02085, EC 4.2.1.18). Catalysed by methylglutaconyl-CoA hydratase: AOZ06_11910.
8) (S)-3-Hydroxy-3-methylglutaryl-CoA => Acetoacetate. (S)-3-Hydroxy-3-methylglutaryl-CoA <=> Acetyl-CoA + Acetoacetate (R01360, EC 4.1.3.4). Catalysed by hydroxymethylglutaryl-CoA lyase: AOZ06_30290, AOZ06_48350.

Propanoyl-CoA metabolism, propanoyl-CoA => succinyl-CoA (module M00741, complete in this genome):
1) Propanoyl-CoA => (S)-Methylmalonyl-CoA. ATP + Propanoyl-CoA + HCO3- <=> ADP + Orthophosphate + (S)-Methylmalonyl-CoA (R01859, EC 6.4.1.3). Catalysed by acetyl-CoA/propionyl-CoA/long-chain acyl-CoA carboxylase, biotin carboxylase, biotin carboxyl carrier protein: AOZ06_48420; propionyl-CoA/long-chain acyl-CoA carboxylase carboxyl transferase subunit: AOZ06_48365; acyl-CoA carboxylase epsilon subunit: AOZ06_48370.
2) (S)-Methylmalonyl-CoA <=> (R)-Methylmalonyl-CoA. (R)-Methylmalonyl-CoA <=> (S)-Methylmalonyl-CoA (R02765, EC 5.1.99.1). Catalysed by methylmalonyl-CoA/ethylmalonyl-CoA epimerase: AOZ06_46105.
3) (R)-Methylmalonyl-CoA <=> Succinyl-CoA (R00833, EC 5.4.99.2). Catalysed by methylmalonyl-CoA mutase: AOZ06_48555, AOZ06_48560.

Further reactions:
3-Methyl-2-oxobutanoic acid + Thiamin diphosphate => 2-Methyl-1-hydroxypropyl-ThPP. 3-Methyl-2-oxobutanoic acid + Thiamin diphosphate <=> 2-Methyl-1-hydroxypropyl-ThPP + CO2 (R07599, EC 1.2.4.4). Catalysed by 2-oxoisovalerate dehydrogenase E1 component subunit alpha: AOZ06_09960, AOZ06_52395; 2-oxoisovalerate dehydrogenase E1 component subunit beta: AOZ06_09965, AOZ06_52400; 2-oxoisovalerate dehydrogenase E1 component: AOZ06_36135.
2-Methyl-1-hydroxypropyl-ThPP + Enzyme N6-(lipoyl)lysine <=> [Dihydrolipoyllysine-residue (2-methylpropanoyl)transferase] S-(2-methylpropanoyl)dihydrolipoyllysine + Thiamin diphosphate (R07600, EC 1.2.4.4). Catalysed by 2-oxoisovalerate dehydrogenase E1 component subunit alpha: AOZ06_09960, AOZ06_52395; 2-oxoisovalerate dehydrogenase E1 component subunit beta: AOZ06_09965, AOZ06_52400; 2-oxoisovalerate dehydrogenase E1 component: AOZ06_36135.
(S)-3-Methyl-2-oxopentanoic acid + Thiamin diphosphate => 2-Methyl-1-hydroxybutyl-ThPP. (S)-3-Methyl-2-oxopentanoic acid + Thiamin diphosphate <=> 2-Methyl-1-hydroxybutyl-ThPP + CO2 (R07603, EC 1.2.4.4). Catalysed by 2-oxoisovalerate dehydrogenase E1 component subunit alpha: AOZ06_09960, AOZ06_52395; 2-oxoisovalerate dehydrogenase E1 component subunit beta: AOZ06_09965, AOZ06_52400; 2-oxoisovalerate dehydrogenase E1 component: AOZ06_36135.
Enzyme N6-(lipoyl)lysine + 2-Methyl-1-hydroxybutyl-ThPP => [Dihydrolipoyllysine-residue (2-methylpropanoyl)transferase] S-(2-methylbutanoyl)dihydrolipoyllysine + Thiamin diphosphate. 2-Methyl-1-hydroxybutyl-ThPP + Enzyme N6-(lipoyl)lysine <=> [Dihydrolipoyllysine-residue (2-methylpropanoyl)transferase] S-(2-methylbutanoyl)dihydrolipoyllysine + Thiamin diphosphate (R07604, EC 1.2.4.4). Catalysed by 2-oxoisovalerate dehydrogenase E1 component subunit alpha: AOZ06_09960, AOZ06_52395; 2-oxoisovalerate dehydrogenase E1 component subunit beta: AOZ06_09965, AOZ06_52400; 2-oxoisovalerate dehydrogenase E1 component: AOZ06_36135.
[Dihydrolipoyllysine-residue (2-methylpropanoyl)transferase] S-(2-methylbutanoyl)dihydrolipoyllysine => (S)-2-Methylbutanoyl-CoA + Enzyme N6-(dihydrolipoyl)lysine. (S)-2-Methylbutanoyl-CoA + Enzyme N6-(dihydrolipoyl)lysine <=> CoA + [Dihydrolipoyllysine-residue (2-methylpropanoyl)transferase] S-(2-methylbutanoyl)dihydrolipoyllysine (R03174, EC 2.3.1.168). Catalysed by 2-oxoisovalerate dehydrogenase E2 component (dihydrolipoyl transacylase): AOZ06_09970, AOZ06_52405.
(S)-2-Methylbutanoyl-CoA => 2-Methylbut-2-enoyl-CoA. (S)-2-Methylbutanoyl-CoA + Acceptor <=> 2-Methylbut-2-enoyl-CoA + Reduced acceptor (R03172, EC 1.3.8.5, 1.3.8.7). Catalysed by acyl-CoA dehydrogenase: AOZ06_15145, AOZ06_23115, AOZ06_42905, AOZ06_45470, AOZ06_47550; short-chain 2-methylacyl-CoA dehydrogenase: AOZ06_47600.
2-Methylbut-2-enoyl-CoA => (2S,3S)-3-Hydroxy-2-methylbutanoyl-CoA. (2S,3S)-3-Hydroxy-2-methylbutanoyl-CoA <=> 2-Methylbut-2-enoyl-CoA + H2O (R04204, EC 4.2.1.17). Catalysed by enoyl-CoA hydratase: AOZ06_45830, AOZ06_50170; 3-hydroxyacyl-CoA dehydrogenase / enoyl-CoA hydratase / 3-hydroxybutyryl-CoA epimerase: AOZ06_15185.
(2S,3S)-3-Hydroxy-2-methylbutanoyl-CoA <=> 2-Methylacetoacetyl-CoA. (2S,3S)-3-Hydroxy-2-methylbutanoyl-CoA + NAD+ <=> 2-Methylacetoacetyl-CoA + NADH + H+ (R04203, EC 1.1.1.35). Catalysed by 3-hydroxyacyl-CoA dehydrogenase / enoyl-CoA hydratase / 3-hydroxybutyryl-CoA epimerase: AOZ06_15185.
2-Methylacetoacetyl-CoA => Propanoyl-CoA + Acetyl-CoA. Propanoyl-CoA + Acetyl-CoA <=> CoA + 2-Methylacetoacetyl-CoA (R00927, EC 2.3.1.16). Catalysed by acetyl-CoA acyltransferase: AOZ06_08790, AOZ06_14785, AOZ06_36575, AOZ06_42525, AOZ06_42685.
Acetyl-CoA <=> Acetoacetyl-CoA. 2 Acetyl-CoA <=> CoA + Acetoacetyl-CoA (R00238, EC 2.3.1.16, 2.3.1.9). Catalysed by acetyl-CoA C-acetyltransferase: AOZ06_42525, AOZ06_42685, AOZ06_06185, AOZ06_15180, AOZ06_31295, AOZ06_31300, AOZ06_42510, AOZ06_46100, AOZ06_52455; acetyl-CoA acyltransferase: AOZ06_08790, AOZ06_14785, AOZ06_36575, AOZ06_42525, AOZ06_42685.
[Dihydrolipoyllysine-residue (2-methylpropanoyl)transferase] S-(2-methylpropanoyl)dihydrolipoyllysine => 2-Methylpropanoyl-CoA + Enzyme N6-(dihydrolipoyl)lysine. 2-Methylpropanoyl-CoA + Enzyme N6-(dihydrolipoyl)lysine <=> CoA + [Dihydrolipoyllysine-residue (2-methylpropanoyl)transferase] S-(2-methylpropanoyl)dihydrolipoyllysine (R02662, EC 2.3.1.168). Catalysed by 2-oxoisovalerate dehydrogenase E2 component (dihydrolipoyl transacylase): AOZ06_09970, AOZ06_52405.
2-Methylpropanoyl-CoA => 2-Methylprop-2-enoyl-CoA. 2-Methylpropanoyl-CoA + Acceptor <=> 2-Methylprop-2-enoyl-CoA + Reduced acceptor (R02661, EC 1.3.8.5, 1.3.8.7). Catalysed by acyl-CoA dehydrogenase: AOZ06_15145, AOZ06_23115, AOZ06_42905, AOZ06_45470, AOZ06_47550; short-chain 2-methylacyl-CoA dehydrogenase: AOZ06_47600.
2-Methylprop-2-enoyl-CoA => (S)-3-Hydroxyisobutyryl-CoA. 2-Methylprop-2-enoyl-CoA + H2O <=> (S)-3-Hydroxyisobutyryl-CoA (R04224, EC 4.2.1.17). Catalysed by enoyl-CoA hydratase: AOZ06_45830, AOZ06_50170; 3-hydroxyacyl-CoA dehydrogenase / enoyl-CoA hydratase / 3-hydroxybutyryl-CoA epimerase: AOZ06_15185.
(S)-3-Hydroxyisobutyrate <=> (S)-Methylmalonate semialdehyde. (S)-3-Hydroxyisobutyrate + NAD+ <=> (S)-Methylmalonate semialdehyde + NADH + H+ (R05066, EC 1.1.1.31). Catalysed by 3-hydroxyisobutyrate dehydrogenase: AOZ06_06385, AOZ06_18815, AOZ06_41915.
(S)-Methylmalonate semialdehyde => Methylmalonate. (S)-Methylmalonate semialdehyde + NAD+ + H2O <=> Methylmalonate + NADH + H+ (R03869, EC 1.2.1.3). Catalysed by aldehyde dehydrogenase (NAD+): AOZ06_11325, AOZ06_48655.
Methylmalonate => (R)-Methylmalonyl-CoA. Methylmalonate + CoA + ATP <=> (R)-Methylmalonyl-CoA + AMP + Diphosphate (R03383, EC 6.2.1.-). Catalysed by malonyl-CoA/methylmalonyl-CoA synthetase: AOZ06_49405.
3-Methylcrotonyl-CoA <=> 3-Hydroxyisovaleryl-CoA. 3-Hydroxyisovaleryl-CoA <=> 3-Methylcrotonyl-CoA + H2O (R04137, EC 4.2.1.17). Catalysed by enoyl-CoA hydratase: AOZ06_45830, AOZ06_50170; 3-hydroxyacyl-CoA dehydrogenase / enoyl-CoA hydratase / 3-hydroxybutyryl-CoA epimerase: AOZ06_15185.
Acetoacetate => Acetoacetyl-CoA. ATP + Acetoacetate + CoA <=> AMP + Diphosphate + Acetoacetyl-CoA (R01357, EC 6.2.1.16). Catalysed by acetoacetyl-CoA synthetase: AOZ06_01125.
L-Valine <=> 3-Methyl-2-oxobutanoic acid. L-Valine + 2-Oxoglutarate <=> 3-Methyl-2-oxobutanoic acid + L-Glutamate (R01214, EC 2.6.1.42). Catalysed by branched-chain amino acid aminotransferase: AOZ06_13390.
2-Methyl-3-oxopropanoate => Propanoyl-CoA. 2-Methyl-3-oxopropanoate + CoA + NAD+ <=> Propanoyl-CoA + CO2 + NADH + H+ (R00922, EC 1.2.1.27). Catalysed by malonate-semialdehyde dehydrogenase (acetylating) / methylmalonate-semialdehyde dehydrogenase: AOZ06_15100, AOZ06_51555.
L-Isoleucine <=> (S)-3-Methyl-2-oxopentanoic acid. L-Isoleucine + 2-Oxoglutarate <=> (S)-3-Methyl-2-oxopentanoic acid + L-Glutamate (R02199, EC 2.6.1.42). Catalysed by branched-chain amino acid aminotransferase: AOZ06_13390.
L-3-Aminoisobutanoate <=> (S)-Methylmalonate semialdehyde. L-3-Aminoisobutanoate + 2-Oxoglutarate <=> (S)-Methylmalonate semialdehyde + L-Glutamate (R04188, EC 2.6.1.22). Catalysed by 4-aminobutyrate aminotransferase / (S)-3-amino-2-methylpropionate transaminase / 5-aminovalerate transaminase: AOZ06_09940.

Compounds on the reference map, across all species:
Acetyl-CoA; Thiamin diphosphate; Succinyl-CoA; Propanoyl-CoA; L-Leucine; 3-Methyl-2-oxobutanoic acid; Acetoacetate; L-Valine; 4-Methyl-2-oxopentanoate; Acetoacetyl-CoA; 2-Methyl-3-oxopropanoate; (S)-3-Hydroxy-3-methylglutaryl-CoA; L-Isoleucine; 2-Methylpropanoyl-CoA; (S)-3-Methyl-2-oxopentanoic acid; (S)-Methylmalonyl-CoA; (R)-3-Amino-2-methylpropanoate; (R)-Methylmalonyl-CoA; Methylmalonate; 3-Methylbutanoyl-CoA; 3-Methylcrotonyl-CoA; 3-Methylglutaconyl-CoA; L-3-Aminoisobutanoate; 2-Methylacetoacetyl-CoA; 2-Methylbut-2-enoyl-CoA; 2-Methylprop-2-enoyl-CoA; (2S,3S)-3-Hydroxy-2-methylbutanoyl-CoA; Branched chain fatty acid; 3-Hydroxyisovaleryl-CoA; (S)-3-Hydroxyisobutyryl-CoA; (S)-3-Hydroxyisobutyrate; (S)-Methylmalonate semialdehyde; Enzyme N6-(lipoyl)lysine; Enzyme N6-(dihydrolipoyl)lysine; 3-Methyl-1-hydroxybutyl-ThPP; [Dihydrolipoyllysine-residue (2-methylpropanoyl)transferase] S-(3-methylbutanoyl)dihydrolipoyllysine; 2-Methyl-1-hydroxypropyl-ThPP; [Dihydrolipoyllysine-residue (2-methylpropanoyl)transferase] S-(2-methylpropanoyl)dihydrolipoyllysine; 2-Methyl-1-hydroxybutyl-ThPP; [Dihydrolipoyllysine-residue (2-methylpropanoyl)transferase] S-(2-methylbutanoyl)dihydrolipoyllysine; (S)-2-Methylbutanoyl-CoA; 3-Hydroxyisovalerate

Modules complete in this genome:
Leucine degradation, leucine => acetoacetate + acetyl-CoA (M00036)
Propanoyl-CoA metabolism, propanoyl-CoA => succinyl-CoA (M00741)

Related pathways:
Citrate cycle (TCA cycle); Pyrimidine metabolism; Valine, leucine and isoleucine biosynthesis; Propanoate metabolism; Terpenoid backbone biosynthesis; Biosynthesis of type II polyketide backbone
